syringetin biosynthesis

Organism: Corchorus capsularis
Source: CcapsularisCyc enzyme list, placed on PMN pathways by enzyme name (computationally predicted pathway/genome database)

Steps:
1. (+)-dihydrokaempferol + NADPH + dioxygen => (+)-taxifolin + NADP+ + H2O (EC 1.14.13.21; RXN-525)
   enzyme: flavonoid 3'-monooxygenase, encoded by CCACVL1_21906, CCACVL1_06468, CCACVL1_30565, CCACVL1_13350, CCACVL1_28838, CCACVL1_24111
2. (+)-taxifolin + dioxygen + NADPH + H+ => (+)-dihydromyricetin + NADP+ + H2O (EC 1.14.13; RXN-13718)
   no enzyme is linked to this step in the database
3. (+)-dihydromyricetin + 2-oxoglutarate + dioxygen => myricetin + succinate + CO2 + H2O (EC 1.14.20.6; RXN-8450)
   no enzyme is linked to this step in the database
4. S-adenosyl-L-methionine + myricetin => H+ + laricitrin + S-adenosyl-L-homocysteine (EC 2.1.1.267; RXN-8451)
   no enzyme is linked to this step in the database
5. S-adenosyl-L-methionine + laricitrin => syringetin + S-adenosyl-L-homocysteine + H+ (EC 2.1.1.267; RXN-8452)
   no enzyme is linked to this step in the database

Genes (6): CCACVL1_21906, CCACVL1_06468, CCACVL1_30565, CCACVL1_13350, CCACVL1_28838, CCACVL1_24111

Identifier: PWY-5391
Pathway class: Flavonol Biosynthesis
Linked pathways: (+)-dihydrokaempferol -> flavonol biosynthesis
Evidence in the reference record: computational

Summary (from the reference record of this pathway):
General background: The 3',5'-methylated flavonol syringetin and its precursor myricetin has been found throughout the plant kingdom (e.g. [PMID 1367884] [PMID 10856635] [PMID 14690384] [PMID 15806302] but as for many other flavonoids the glycosylated derivatives occur more frequently than their aglycons. The occurrence of laricitrin, the 3'-monomethylated derivative of myricetin and direct precursor for syringetin has been verified during metabolic profiling in plants [PMID 17002441]. That demonstrates the existence of that compound (and its glucosides) on its own, indicating that laricitrin is not merely a transient intermediate of the pathway as assumed earlier. The pharmaceutical importance for human health has been demonstrated for many flavonols (for example pinobanksin biosynthesis, kaempferol glycoside biosynthesis (Arabidopsis), rutin biosynthesis). Similar reports exist with regard to myricetin and its methylated derivatives. The therapeutic potential of these compounds are considerable, as antioxidants as well as their use as anti-inflammatory, antiartherosclerotic and antithrombotic agents that have been revealed in related animal research (reviewed by [PMID 9251891]). Moreover, myricetin was found to reduce the danger of skin cancer, indicating its usefulness as an anticarcinogen [PMID 3128399]. About the pathway: The enzymatic step(s) representing the entry towards the biosynthetic route of syringetin are catalyzed by enzymes that form the intermediate dihydromyricetin. That is the first flavonol bearing three hydroxyl groups on the flavonoid B-ring. Dihydromyricetin is the branch point flavonol that is central to both the formation of syringetin and the biosynthesis of corresponding anthocyanins such as delphinidin (see anthocyanin biosynthesis (delphinidin 3-O-glucoside)) and derivatives thereof (e.g. petunidin, hirsutin, ternatin). The enzymes catalyzing the formation of dihydromyrecetin are cytochrome P450 dependent monooxygenases that either introduce two hydroxyl groups to dihydrokaempferol (flavonoid 3',5'-hydroxylases)(e.g. [PMID 10476065]) or form that compound using the successive interconnection of flavonoid 3'-hydroxylase (e.g. [PMID 10504566]) and flavonoid 3',5'-hydroxylase (e.g. [PMID 10567704]) via dihydroquercetin. The 2-oxoglutarate dependent flavonol synthase catalyzing the formation of flavonols from dihydroflavonols (EC 1.14.11.23) have been found in several plants [PMID 16556978] [PMID 12620339] [PMID 12782296] however the specific conversion of dihyromyricetin to myricetin remains to be corroborated. The final step in the pathway, the 3'- and 5'-O-methylation forming laricitrin and syringetin, respectively is carried out by a unique O-methyltransferase (CrOMT2) that catalyzes two consecutive methylation steps on the same substrate. It was demonstrated that dihydromyricetin was also a suitable substrate for this enzyme. The methylation pattern corresponds to the glycosides and anthocyanins found in Catharanthus roseus which supports the involvement of CrOMT2 in their biosynthesis [PMID 12482447].
